A KEGG organism pathway
Organism: Actinomyces naeslundii (Prokaryotes > Bacteria > Actinomycetota > Actinomyces)
Derived from the reference map by orthology, which does not show that the pathway is active here.

Genes:
  ATCC27039_04920: sialidase [K01186; EC 3.2.1.18]
  ATCC27039_15850: sialidase [K01186; EC 3.2.1.18]
  ATCC27039_17990: hypothetical protein [K01186; EC 3.2.1.18]
  ATCC27039_22770: beta-galactosidase [K01190; EC 3.2.1.23]
  ATCC27039_06290: hypothetical protein [K01206; EC 3.2.1.51]

This pathway is Other glycan degradation - Actinomyces naeslundii.
KEGG pathway ane00511
Class: Metabolism > Glycan biosynthesis and metabolism
